Organism: Arabidopsis thaliana
Source: MapMan bin assignment (Mercator4 X4, Ensembl Plants 39)

Subgroup 1 (6):
ATGP4, MUB5, MUB6, MUB1, MUB4, MUB2

UBC-subclass-6 conjugation E2 (8):
UBC11, UBC12, UBC28, UBC9, UBC8, UBC29, UBC10, UBC30

MapMan bin: Protein degradation > peptide tagging > Membrane-anchored-Ubiquitin (MUB)-anchor addition
Identifier: 19.4.5
Parent bin: Protein degradation > peptide tagging
Child terms with annotated genes: Protein degradation > peptide tagging > Membrane-anchored-Ubiquitin (MUB)-anchor addition > MUB ubiquitin-fold protein (6); Protein degradation > peptide tagging > Membrane-anchored-Ubiquitin (MUB)-anchor addition > UBC-subclass-6 conjugation E2 protein (8)
